Organism: Trochodendron aralioides
Source: MapMan bin assignment (PLAZA 5.0)

Genes assigned to this bin (5):
TAR369G0958, TAR374G0505, TAR623G1411, TAR629G0822, TAR636G1506

MapMan bin: Cell wall organisation > cutin and suberin > cuticular lipid formation > fatty acyl omega-hydroxylase (CYP86A)
Identifier: 21.9.1.1
Parent bin: Cell wall organisation > cutin and suberin > cuticular lipid formation
